A KEGG organism pathway
Organism: Pimelobacter simplex (Prokaryotes > Bacteria > Actinomycetota > Pimelobacter)
Projected from a reference pathway through KEGG orthologs, so not all of it need apply to this organism.

Reactions:
  Chorismate <=> Isochorismate (R01717, EC 5.4.4.2). Catalysed by isochorismate synthase: KR76_21155.

The pathway described above: Biosynthesis of siderophore group nonribosomal peptides - Pimelobacter simplex
KEGG pathway psim01053
Class: Metabolism > Metabolism of terpenoids and polyketides
